Organism: Oryctolagus cuniculus. Proteins placed by automatic annotation (unreviewed entries).

Member: dihydropyrimidine dehydrogenase (NADP(+)) (EC 1.3.1.2). Genes: ENSOCUG00000008610.4 (G1SVJ1)
  5,6-dihydrouracil + NADP(+) = uracil + NADPH + H(+) [RHEA:18093]
  5,6-dihydrothymine + NADP(+) = thymine + NADPH + H(+) [RHEA:58284]
Member: dihydropyrimidine dehydrogenase (NADP(+)) (EC 1.3.1.2). Genes: ENSOCUG00000008610.4 (A0A5F9D000)
  5,6-dihydrothymine + NADP(+) = thymine + NADPH + H(+) [RHEA:58284]
  5,6-dihydrouracil + NADP(+) = uracil + NADPH + H(+) [RHEA:18093]

Pathway: beta-alanine biosynthesis (amino-acid biosynthesis) in Oryctolagus cuniculus.
